Redox homeostasis > thiol-based redox regulation > thioredoxin reductase activities > NADPH-dependent thioredoxin reductase (NTRC)
Glycine max, MapMan bin assignment (MapMan store resource 533)

Identifier: 10.4.1.1
Parent bin: Redox homeostasis > thiol-based redox regulation > thioredoxin reductase activities

Genes assigned to this bin (5):
LOC100794363 LOC100790557 LOC100794561 LOC100786086 LOC100819254
